A KEGG organism pathway
Organism: Parageobacillus caldoxylosilyticus (Prokaryotes > Bacteria > Bacilli > Parageobacillus)
Genes are placed on KEGG's reference pathway by orthology. The organism may not use every step.

Genes
- mraY (BV455_00746): Phospho-N-acetylmuramoyl-pentapeptide-transferase [K01000; EC 2.7.8.13]
- alr (BV455_01517): Alanine racemase [K01775; EC 5.1.1.1]
- ddl (BV455_01524): D-alanine--D-alanine ligase [K01921; EC 6.3.2.4]
- murF_1 (BV455_01523): UDP-N-acetylmuramoyl-tripeptide--D-alanyl-D-alanine ligase [K01929; EC 6.3.2.10]
- murF_2 (BV455_03443): UDP-N-acetylmuramoyl-tripeptide--D-alanyl-D-alanine ligase [K01929; EC 6.3.2.10]
- murF_3 (BV455_03444): UDP-N-acetylmuramoyl-tripeptide--D-alanyl-D-alanine ligase [K01929; EC 6.3.2.10]
- murF_4 (BV455_03445): UDP-N-acetylmuramoyl-tripeptide--D-alanyl-D-alanine ligase [K01929; EC 6.3.2.10]
- murG (BV455_01528): UDP-N-acetylglucosamine--N-acetylmuramyl-(pentapeptide) pyrophosphoryl-undecaprenol N-acetylglucosamine transferase [K02563; EC 2.4.1.227]
- vanYB (BV455_00139): D-alanyl-D-alanine carboxypeptidase [K07260; EC 3.4.17.14]

Name of this pathway: Vancomycin resistance - Parageobacillus caldoxylosilyticus
KEGG pathway pcal01502
Class: Human Diseases > Drug resistance: antimicrobial

Vancomycin (VCM) is a glycopeptide antibiotic agent that inhibits the synthesis of peptidolgycan in the production of bacterial cell walls. It is active in most Gram-positive bacteria and acts by binding to the D-Ala-D-Ala C-terminus of pentapeptide, thus blocking the addition of subunits to the peptidoglycan backbone. The resistance to VCM was first described among enterococci in the late 1980s in Europe. Subsequently, vancomycin-resistant enteococci (VRE) have been observed in many countries. The genes encoding resistance are carried on plasmids that can tranfer themselves from cell to cell and on tranponsons that can jump from plamids to the chromosome. Up to now, at least six resistance operon types are characterized, namely VanA, VanB, VanC, VanD, VanE and VanG. The VanA and VanB operons are detected on plasmids or in the chromosome, whereas the rest are found in the chromosome. In addition, Streptomyces, which is non-pathogenic, non-glycopeptide-producing actinomycete, also shows high-level resistance to VCM. In Streptomyces, novel genes (vanK and vanJ) are characterized with no counterparts found in the resistance clusters of pathogenic bacteria. The expression of vancomycin resistance pathway is induced by the VanS-VanR two component system, and D-Ala-D-Lac or D-Ala-D-Ser dipsipeptides are formed in place of D-Ala-D-Ala dipeptide. Thus, VCM cannot bind to pentadepsipeptide[D-Lac] or pentadepsipeptide[D-Ser]. The D-Ala-D-Lac variation shows high levels of resistance to VCM, especially in VanA type, wheras the D-Ala-D-Ser variation shows low levels of resistance. The modified pepidoglycan can interact with cross-linking enzymes (PBPs), thus cell wall is successfully formed.
